Organism: Brachypodium distachyon
Source: MapMan bin assignment (PLAZA 5.0)

Genes assigned to this bin (1):
- LOC100824513 (histone acetyltransferase GCN5)

MapMan bin: RNA biosynthesis > RNA polymerase II-dependent transcription > transcription co-activation > SAGA complex > HAT histone acetyltransferase module > component GCN5/ADA4
Identifier: 15.3.4.3.1.1
Parent bin: RNA biosynthesis > RNA polymerase II-dependent transcription > transcription co-activation > SAGA complex > HAT histone acetyltransferase module
